Organism: Cucumis sativus
Source: PlantRegMap
Method: promoter scan with the factor's binding motif, no further support

Genes with the motif in their promoter (358):
Cucsa.284400, Cucsa.077360, Cucsa.272560, Cucsa.013890, Cucsa.181810, Cucsa.163310, Cucsa.273610, Cucsa.302920, Cucsa.342300.1, Cucsa.128560, Cucsa.112700, Cucsa.362060, Cucsa.175920, Cucsa.242090, Cucsa.007810, Cucsa.117660, Cucsa.340270, Cucsa.148330, Cucsa.167170, Cucsa.204880, Cucsa.369240, Cucsa.113240, Cucsa.126150, Cucsa.156150, Cucsa.156270,
Cucsa.336970, Cucsa.118970, Cucsa.088150, Cucsa.327620, Cucsa.104730, Cucsa.176760, Cucsa.075550, Cucsa.097470, Cucsa.104690, Cucsa.076410, Cucsa.236590, Cucsa.167180, Cucsa.031430, Cucsa.172890, Cucsa.042510, Cucsa.306580, Cucsa.374420, Cucsa.107320, Cucsa.099500, Cucsa.309280, Cucsa.002980, Cucsa.313460, Cucsa.388030, Cucsa.091660, Cucsa.090500,
Cucsa.150080, Cucsa.384830, Cucsa.357380, Cucsa.360770, Cucsa.363590, Cucsa.384950, Cucsa.180460, Cucsa.362730, Cucsa.103550, Cucsa.000270, Cucsa.125280, Cucsa.322720, Cucsa.088400, Cucsa.179750, Cucsa.213480, Cucsa.017820, Cucsa.102230, Cucsa.388530, Cucsa.271840, Cucsa.282540, Cucsa.149320, Cucsa.272470, Cucsa.284230, Cucsa.312730, Cucsa.122110,
Cucsa.084240, Cucsa.046650, Cucsa.391940, Cucsa.303490, Cucsa.131920, Cucsa.101970, Cucsa.386750, Cucsa.077920, Cucsa.258660, Cucsa.126270, Cucsa.153340, Cucsa.252480, Cucsa.135550, Cucsa.383200, Cucsa.267160, Cucsa.362940, Cucsa.117870, Cucsa.184530, Cucsa.321680, Cucsa.241440, Cucsa.054660, Cucsa.138800, Cucsa.130670, Cucsa.355710, Cucsa.017060,
Cucsa.394260, Cucsa.289460, Cucsa.292620, Cucsa.131030, Cucsa.078080, Cucsa.261010, Cucsa.136780, Cucsa.126770, Cucsa.164780, Cucsa.046530, Cucsa.261430, Cucsa.067670, Cucsa.394200, Cucsa.142820, Cucsa.371010, Cucsa.017930, Cucsa.342990, Cucsa.320480, Cucsa.168350, Cucsa.105990, Cucsa.360140, Cucsa.056250, Cucsa.013900, Cucsa.349540, Cucsa.069750,
Cucsa.172180, Cucsa.268990, Cucsa.141340, Cucsa.059100, Cucsa.044590, Cucsa.150050, Cucsa.237590, Cucsa.275680, Cucsa.142960, Cucsa.199930, Cucsa.045910, Cucsa.146970, Cucsa.357580, Cucsa.101510, Cucsa.160900, Cucsa.114760, Cucsa.075500, Cucsa.352740, Cucsa.311560, Cucsa.085770, Cucsa.392390, Cucsa.383120, Cucsa.086820, Cucsa.377830, Cucsa.360020,
Cucsa.157390, Cucsa.065730, Cucsa.318790, Cucsa.104910, Cucsa.015350, Cucsa.083450, Cucsa.378490, Cucsa.393910, Cucsa.322690, Cucsa.252690, Cucsa.094290, Cucsa.010840, Cucsa.357590, Cucsa.355860, Cucsa.398150, Cucsa.147640, Cucsa.104460, Cucsa.099600, Cucsa.312420, Cucsa.128430, Cucsa.300520, Cucsa.176600, Cucsa.187410, Cucsa.151640, Cucsa.280810,
Cucsa.255600, Cucsa.385710, Cucsa.318670, Cucsa.364980, Cucsa.012920, Cucsa.132560, Cucsa.256030, Cucsa.176190, Cucsa.254870, Cucsa.143840, Cucsa.275490, Cucsa.126050, Cucsa.299410, Cucsa.092160, Cucsa.058260, Cucsa.206810, Cucsa.068430, Cucsa.132550, Cucsa.078750, Cucsa.213010, Cucsa.197470, Cucsa.065620, Cucsa.003850, Cucsa.123720, Cucsa.197950,
Cucsa.332390, Cucsa.143010, Cucsa.017450, Cucsa.346060, Cucsa.051000, Cucsa.352990, Cucsa.011790, Cucsa.029910, Cucsa.066540, Cucsa.046150, Cucsa.050780, Cucsa.248480, Cucsa.322700, Cucsa.202350, Cucsa.148340, Cucsa.385360, Cucsa.158240, Cucsa.057810, Cucsa.286440, Cucsa.100170, Cucsa.242560, Cucsa.121970, Cucsa.194380, Cucsa.058830, Cucsa.062050,
Cucsa.097260, Cucsa.339990, Cucsa.010960, Cucsa.230520, Cucsa.091000, Cucsa.124040, Cucsa.318830, Cucsa.079920, Cucsa.194080, Cucsa.047690, Cucsa.184400, Cucsa.209360, Cucsa.338650, Cucsa.132300, Cucsa.292820, Cucsa.251720, Cucsa.045040, Cucsa.079760, Cucsa.311480, Cucsa.318610, Cucsa.119020, Cucsa.043120, Cucsa.253520, Cucsa.394650, Cucsa.200340,
Cucsa.147650, Cucsa.140220, Cucsa.167000, Cucsa.003840, Cucsa.367190, Cucsa.135120, Cucsa.175930, Cucsa.236620, Cucsa.312850, Cucsa.350720, Cucsa.306800, Cucsa.044060, Cucsa.058380, Cucsa.241960, Cucsa.296050, Cucsa.011210, Cucsa.350710, Cucsa.075330, Cucsa.045140, Cucsa.100750, Cucsa.112020, Cucsa.142100, Cucsa.306510, Cucsa.280670, Cucsa.125550,
Cucsa.127900, Cucsa.125520, Cucsa.060580, Cucsa.342510, Cucsa.153630, Cucsa.378480, Cucsa.127070, Cucsa.322450, Cucsa.141610, Cucsa.088670, Cucsa.358690, Cucsa.289010, Cucsa.220250, Cucsa.101500, Cucsa.261770, Cucsa.173530, Cucsa.252280, Cucsa.199990, Cucsa.041890, Cucsa.041960, Cucsa.123490, Cucsa.364640, Cucsa.043090, Cucsa.034680, Cucsa.127950,
Cucsa.045690, Cucsa.139740, Cucsa.352830, Cucsa.302420, Cucsa.207370, Cucsa.005770, Cucsa.043130, Cucsa.116570, Cucsa.031420, Cucsa.372150, Cucsa.072640, Cucsa.009970, Cucsa.339330, Cucsa.144300, Cucsa.289040, Cucsa.152600, Cucsa.161720, Cucsa.102810, Cucsa.213170, Cucsa.204950, Cucsa.310710, Cucsa.252420, Cucsa.307090, Cucsa.284730, Cucsa.077570,
Cucsa.266970, Cucsa.098760, Cucsa.232470, Cucsa.134360, Cucsa.322010, Cucsa.160910, Cucsa.004990, Cucsa.199000, Cucsa.011610, Cucsa.176360, Cucsa.286450, Cucsa.281030, Cucsa.351260, Cucsa.291770, Cucsa.232280, Cucsa.140390, Cucsa.114970, Cucsa.160950, Cucsa.255070, Cucsa.345830, Cucsa.066110, Cucsa.113080, Cucsa.102210, Cucsa.202330, Cucsa.043730,
Cucsa.275630, Cucsa.234080, Cucsa.180570, Cucsa.257670, Cucsa.128250, Cucsa.282570, Cucsa.258050, Cucsa.352730

Regulon: Cucsa.074600 targets
